MapMan bin: Protein modification > glycosylation > N-linked glycosylation > dolichol-phosphate-linked oligosaccharide precursor assembly > alpha-1,3-glucosyltransferase (ALG8)
Species: Medicago truncatula
Database: MapMan bin assignment (PLAZA 5.0)
Identifier: 18.1.1.4.10
Parent bin: Protein modification > glycosylation > N-linked glycosylation > dolichol-phosphate-linked oligosaccharide precursor assembly

Genes assigned to this bin (1):
- Medtr5g077540
